Siroheme biosynthesis in Luteimonas wenzhouensis

Class: Porphyrin-containing compound metabolism. Proteins placed by automatic annotation (unreviewed entries).

Sub-pathway: precorrin-2 from uroporphyrinogen III
Step 1 of 1: uroporphyrinogen-III C-methyltransferase (EC 2.1.1.107); precorrin-2 dehydrogenase (EC 1.3.1.76); sirohydrochlorin ferrochelatase (EC 4.99.1.4). Genes: cobA (FQY79_09730, A0A5C5TXK5)
  uroporphyrinogen III + 2 S-adenosyl-L-methionine = precorrin-2 + 2 S-adenosyl-L-homocysteine + H(+) [RHEA:32459]
  precorrin-2 + NAD(+) = sirohydrochlorin + NADH + 2 H(+) [RHEA:15613]
  siroheme + 2 H(+) = sirohydrochlorin + Fe(2+) [RHEA:24360]
